Organism: Lodderomyces metapsilosis. Proteins placed by automatic annotation (unreviewed entries).

Member: glycine hydroxymethyltransferase (EC 2.1.2.1). Genes: I9W82_003314 (A0A8H7ZGI5), I9W82_001842 (A0A8H8DC56)
  (6R)-5,10-methylene-5,6,7,8-tetrahydrofolate + glycine + H2O = (6S)-5,6,7,8-tetrahydrofolate + L-serine [RHEA:15481]
Member: methylenetetrahydrofolate dehydrogenase (NADP(+)) (EC 1.5.1.5); methenyltetrahydrofolate cyclohydrolase (EC 3.5.4.9); formate--tetrahydrofolate ligase (EC 6.3.4.3). Genes: I9W82_005582 (A0A8H7ZDT1)
  (6R)-5,10-methylene-5,6,7,8-tetrahydrofolate + NADP(+) = (6R)-5,10-methenyltetrahydrofolate + NADPH [RHEA:22812]
  (6R)-5,10-methenyltetrahydrofolate + H2O = (6R)-10-formyltetrahydrofolate + H(+) [RHEA:23700]
  (6S)-5,6,7,8-tetrahydrofolate + formate + ATP = (6R)-10-formyltetrahydrofolate + ADP + phosphate [RHEA:20221]
Member: methenyltetrahydrofolate cyclohydrolase (EC 3.5.4.9); methylenetetrahydrofolate dehydrogenase (NADP(+)) (EC 1.5.1.5); formate--tetrahydrofolate ligase (EC 6.3.4.3). Genes: I9W82_002334 (A0A8H7ZJH0)
  (6R)-5,10-methenyltetrahydrofolate + H2O = (6R)-10-formyltetrahydrofolate + H(+) [RHEA:23700]
  (6R)-5,10-methylene-5,6,7,8-tetrahydrofolate + NADP(+) = (6R)-5,10-methenyltetrahydrofolate + NADPH [RHEA:22812]
  (6S)-5,6,7,8-tetrahydrofolate + formate + ATP = (6R)-10-formyltetrahydrofolate + ADP + phosphate [RHEA:20221]
Other members. Genes: I9W82_000515 (A0A8H7ZK66), I9W82_003173 (A0A8H8DD22)

Pathway: tetrahydrofolate interconversion (one-carbon metabolism) in Lodderomyces metapsilosis.
